Type X secretion system in Youhaiella tibetensis fig4

Genome GCF_008000755.1 (Alphaproteobacteria); 1 of 6 orthologous groups present.

- ZliS, Type X secretion system component, combines lysozyme-like N-acetylmuramidase GH108 and peptidoglycan hydrolase domains (COG3926): FNA67_RS01370 (WP_210246420.1, 248 aa), FNA67_RS06610 (WP_147655470.1, 258 aa), FNA67_RS09700 (WP_147655902.1, 248 aa)
Not found in this genome: ChiW (COG6077), ChiX (COG6078), ChiY (COG6079), ChiZ (COG6080), LydA (COG6081)
